Organism: Dictyostelium discoideum

Inferred computationally, by protein orthology, from the curated human pathway; names of forms and residue numbers follow that pathway's proteins.

Steps (the source gives no order):

1. PRODH oxidises L-Pro to 1PYR-5COOH
FAD [mitochondrial inner membrane] + L-Pro [mitochondrial matrix] → FADH2 [mitochondrial inner membrane] + 1PYR-5COOH [mitochondrial matrix] + 2 H+ [mitochondrial matrix]
Catalysed by: PRODH [mitochondrial inner membrane], oxidoreductase activity, acting on the CH-NH group of donors, quinone or similar compound as acceptor (EC 1.5.5)
Where:
  L-Pro = L-proline zwitterion
  1PYR-5COOH = (S)-1-pyrroline-5-carboxylate
PMID: 15662599

2. PRODH2 oxidises HPRO to 1PYR-3OH-5COOH
HPRO [mitochondrial matrix] + FAD [mitochondrial inner membrane] → 1PYR-3OH-5COOH [mitochondrial matrix] + FADH2 [mitochondrial inner membrane] + H2O [mitochondrial matrix]
Catalysed by: prodh [mitochondrial inner membrane], proline dehydrogenase activity (EC 1.5.5.2)
Where:
  HPRO = trans-4-hydroxy-L-proline zwitterion
  1PYR-3OH-5COOH = (3R,5S)-1-pyrroline-3-hydroxy-5-carboxylate
PMID: 25697095

Members (1): prodh

Name of the pathway: Proline catabolism
Reactome R-DDI-70688; GO: L-proline catabolic process (GO:0006562)

Parent pathway: Amino acid and derivative metabolism